Organism: Neisseria lactamica. Proteins placed by automatic annotation (unreviewed entries).

Sub-pathway: (R)-lactate from methylglyoxal
Step 1 of 2: lactoylglutathione lyase (EC 4.4.1.5). Genes: gloA (NCTC10616_01438, A0A378VNP5)
  (R)-S-lactoylglutathione = methylglyoxal + glutathione [RHEA:19069]
Step 2 of 2: hydroxyacylglutathione hydrolase (EC 3.1.2.6). Genes: golB (NCTC10616_01944, A0A378VHD6)
  an S-(2-hydroxyacyl)glutathione + H2O = a 2-hydroxy carboxylate + glutathione + H(+) [RHEA:21864]

Pathway: methylglyoxal degradation (secondary metabolite metabolism) in Neisseria lactamica.
